Pathway: Pyrimidine metabolism - Spiroplasma helicoides
KEGG pathway shj00240
Organism: Spiroplasma helicoides (Prokaryotes > Bacteria > Mycoplasmatota > Spiroplasma)
Genes are placed on KEGG's reference pathway by orthology. The organism may not use every step.
Class: Metabolism > Nucleotide metabolism

Pyrimidine ribonucleotide biosynthesis, UMP => UDP/UTP,CDP/CTP (module M00052, partly present):
1. UMP <=> UDP. ATP + UMP <=> ADP + UDP (R00158, EC 2.7.4.22). Catalysed by uridylate kinase: pyrH (SHELI_v1c02350).
2. UDP <=> UTP. Reaction R00156. No gene is listed for this step.
3. UTP => CTP. ATP + UTP + Ammonia <=> ADP + Orthophosphate + CTP (R00571, EC 6.3.4.2). Catalysed by CTP synthase: pyrG (SHELI_v1c11160). Alternatively: ATP + UTP + L-Glutamine + H2O <=> ADP + Orthophosphate + CTP + L-Glutamate (R00573, EC 6.3.4.2). Catalysed by CTP synthase: pyrG.
4. CTP <=> CDP. Reaction R00570. No gene is listed for this step.

Pyrimidine deoxyribonucleotide biosynthesis, UDP => dTTP (module M00938, partly present):
1. UDP => dUDP. dUDP + Thioredoxin disulfide + H2O <=> Thioredoxin + UDP (R02018, EC 1.17.4.1). Catalysed by ribonucleoside-diphosphate reductase alpha chain: nrdE (SHELI_v1c10930); ribonucleoside-diphosphate reductase beta chain: nrdF (SHELI_v1c10950).
2. dUDP <=> dUTP. Reaction R02331. No gene is listed for this step.
3. dUTP => dUMP. Reaction R02100. No gene is listed for this step.
4. dUMP => dTMP. dUMP + 5,10-Methylenetetrahydrofolate <=> Dihydrofolate + dTMP (R02101, EC 2.1.1.45). Catalysed by thymidylate synthase: thyA (SHELI_v1c06980).
5. dTMP => dTDP. ATP + dTMP <=> ADP + dTDP (R02094, EC 2.7.4.9). Catalysed by dTMP kinase: tmk (SHELI_v1c00090).
6. dTDP <=> dTTP. Reaction R02093. No gene is listed for this step.

Further reactions:
Uracil => UMP. UMP + Diphosphate <=> Uracil + 5-Phospho-alpha-D-ribose 1-diphosphate (R00966, EC 2.4.2.9). Catalysed by uracil phosphoribosyltransferase: upp (SHELI_v1c00590).
Uridine => UMP. ATP + Uridine <=> ADP + UMP (R00964, EC 2.7.1.48). Catalysed by uridine kinase: udk (SHELI_v1c06140).
Uridine => UMP. UTP + Uridine <=> UDP + UMP (R00967). Catalysed by uridine kinase: udk.
Uridine => UMP. GTP + Uridine <=> GDP + UMP (R00968, EC 2.7.1.48). Catalysed by uridine kinase: udk.
Uridine => UMP. ITP + Uridine <=> IDP + UMP (R00970). Catalysed by uridine kinase: udk.
Uridine <=> Uracil. Uridine + Orthophosphate <=> Uracil + alpha-D-Ribose 1-phosphate (R01876, EC 2.4.2.2). Catalysed by pyrimidine-nucleoside phosphorylase: deoA (SHELI_v1c06950).
Uridine => UMP. dGTP + Uridine <=> dGDP + UMP (R01880). Catalysed by uridine kinase: udk.
Uridine => UMP. dTTP + Uridine <=> dTDP + UMP (R02097). Catalysed by uridine kinase: udk.
Uridine => UMP. dCTP + Uridine <=> dCDP + UMP (R02327). Catalysed by uridine kinase: udk.
Uridine => UMP. dUTP + Uridine <=> dUDP + UMP (R02332). Catalysed by uridine kinase: udk.
dUMP => dUDP. ATP + dUMP <=> ADP + dUDP (R02098, EC 2.7.4.9). Catalysed by dTMP kinase: tmk.
Deoxyuridine => dUMP. ATP + Deoxyuridine <=> ADP + dUMP (R02099, EC 2.7.1.21). Catalysed by thymidine kinase: tdk (SHELI_v1c11030).
Deoxyuridine <=> Uracil. Deoxyuridine + Orthophosphate <=> Uracil + 2-Deoxy-D-ribose 1-phosphate (R02484, EC 2.4.2.2). Catalysed by pyrimidine-nucleoside phosphorylase: deoA.
Thymidine => dTMP. ATP + Thymidine <=> ADP + dTMP (R01567, EC 2.7.1.21). Catalysed by thymidine kinase: tdk.
Thymidine <=> Thymine + 2-Deoxy-D-ribose 1-phosphate. Thymidine + Orthophosphate <=> Thymine + 2-Deoxy-D-ribose 1-phosphate (R01570, EC 2.4.2.2). Catalysed by pyrimidine-nucleoside phosphorylase: deoA.
UTP => dUTP. UTP + Formate <=> dUTP + CO2 + H2O (R11635, EC 1.1.98.6). Catalysed by ribonucleoside-triphosphate reductase (formate): nrdD (SHELI_v1c03960), nrdD (SHELI_v1c09200).
Cytosine <=> Cytidine. Cytidine + Orthophosphate <=> Cytosine + alpha-D-Ribose 1-phosphate (R02296, EC 2.4.2.2). Catalysed by pyrimidine-nucleoside phosphorylase: deoA.
Cytidine => CMP. ATP + Cytidine <=> ADP + CMP (R00513, EC 2.7.1.48). Catalysed by uridine kinase: udk.
Cytidine => CMP. UTP + Cytidine <=> UDP + CMP (R00516). Catalysed by uridine kinase: udk.
CMP <=> CDP. ATP + CMP <=> ADP + CDP (R00512, EC 2.7.4.25). Catalysed by CMP/dCMP kinase: cmk (SHELI_v1c02570).
CDP => dCDP. dCDP + Thioredoxin disulfide + H2O <=> Thioredoxin + CDP (R02024, EC 1.17.4.1). Catalysed by ribonucleoside-diphosphate reductase alpha chain: nrdE; ribonucleoside-diphosphate reductase beta chain: nrdF.
dCMP => dUMP. dCMP + H2O <=> dUMP + Ammonia (R01663, EC 3.5.4.12). Catalysed by dCMP deaminase: comEB (SHELI_v1c07030).
dCMP <=> dCDP. ATP + dCMP <=> ADP + dCDP (R01665, EC 2.7.4.25). Catalysed by CMP/dCMP kinase: cmk.
Deoxycytidine => Deoxyuridine. Deoxycytidine + H2O <=> Deoxyuridine + Ammonia (R02485, EC 3.5.4.5). Catalysed by cytidine deaminase: cdd (SHELI_v1c06730).
Cytidine => CMP. GTP + Cytidine <=> GDP + CMP (R00517, EC 2.7.1.48). Catalysed by uridine kinase: udk.
Cytidine => CMP. dATP + Cytidine <=> dADP + CMP (R01548). Catalysed by uridine kinase: udk.
Cytidine => Uridine. Cytidine + H2O <=> Uridine + Ammonia (R01878, EC 3.5.4.5). Catalysed by cytidine deaminase: cdd.
Cytidine => CMP. dGTP + Cytidine <=> dGDP + CMP (R02091). Catalysed by uridine kinase: udk.
Cytidine => CMP. dCTP + Cytidine <=> dCDP + CMP (R02371). Catalysed by uridine kinase: udk.
Cytidine => CMP. dUTP + Cytidine <=> dUDP + CMP (R02372). Catalysed by uridine kinase: udk.
CTP => dCTP. CTP + Formate <=> dCTP + CO2 + H2O (R11636, EC 1.1.98.6). Catalysed by ribonucleoside-triphosphate reductase (formate): nrdD.
2',3'-Cyclic UMP => 3'-UMP. 2',3'-Cyclic UMP + H2O <=> 3'-UMP (R03538, EC 3.1.4.16). Catalysed by 2',3'-cyclic-nucleotide 2'-phosphodiesterase: SHELI_v1c07540.
2',3'-Cyclic CMP => 3'-CMP. 2',3'-Cyclic CMP + H2O <=> 3'-CMP (R03929, EC 3.1.4.16). Catalysed by 2',3'-cyclic-nucleotide 2'-phosphodiesterase: SHELI_v1c07540.
